A KEGG organism pathway
Organism: Campylobacter gracilis (Prokaryotes > Bacteria > Campylobacterota > Campylobacter)
The steps and any description are KEGG's general ones. This genome's genes are matched to them by orthology.

Genes:
xth (CGRAC_0681): exodeoxyribonuclease III (exonuclease III) [K01142; EC 3.1.11.2]
nfo (CGRAC_1932): endonuclease IV [K01151; EC 3.1.21.2]
ligA (CGRAC_0907): DNA ligase, NAD-dependent [K01972; EC 6.5.1.2]
ung (CGRAC_1522): uracil-DNA glycosylase, family 1 [K03648; EC 3.2.2.27]
mug (CGRAC_2051): G:T/U mismatch-specific DNA glycosylase [K03649; EC 3.2.2.28]
recJ (CGRAC_2112): single-stranded-DNA-specific exonuclease [K07462; EC 3.1.-.-]
nth (CGRAC_0925): endonuclease III [K10773; EC 3.2.2.-, 4.2.99.18]
CGRAC_1567: uracil-DNA glycosylase [K21929; EC 3.2.2.27]

This pathway is Base excision repair - Campylobacter gracilis.
KEGG pathway cgra03410
Class: Genetic Information Processing > Replication and repair
